Pathway: Folate biosynthesis - Phocaeicola coprophilus
KEGG pathway pcop00790
Organism: Phocaeicola coprophilus (Prokaryotes > Bacteria > Bacteroidota > Phocaeicola)
Derived from the reference map by orthology, which does not show that the pathway is active here.
Class: Metabolism > Metabolism of cofactors and vitamins

Tetrahydrofolate biosynthesis, GTP => THF (module M00126, complete in this genome):
(1) GTP => Formamidopyrimidine nucleoside triphosphate. GTP + H2O <=> Formamidopyrimidine nucleoside triphosphate (R00428, EC 3.5.4.16). Catalysed by GTP cyclohydrolase IA: folE (I6J50_17190).
(2) Formamidopyrimidine nucleoside triphosphate => 2,5-Diaminopyrimidine nucleoside triphosphate. Formamidopyrimidine nucleoside triphosphate + H2O <=> 2,5-Diaminopyrimidine nucleoside triphosphate + Formate (R05046, EC 3.5.4.16). Catalysed by GTP cyclohydrolase IA: folE.
(3) 2,5-Diaminopyrimidine nucleoside triphosphate <=> 2,5-Diamino-6-(5'-triphosphoryl-3',4'-trihydroxy-2'-oxopentyl)-amino-4-oxopyrimidine (R05048, EC 3.5.4.16). Catalysed by GTP cyclohydrolase IA: folE.
(4) 2,5-Diamino-6-(5'-triphosphoryl-3',4'-trihydroxy-2'-oxopentyl)-amino-4-oxopyrimidine => 7,8-Dihydroneopterin 3'-triphosphate. 7,8-Dihydroneopterin 3'-triphosphate + H2O <=> 2,5-Diamino-6-(5'-triphosphoryl-3',4'-trihydroxy-2'-oxopentyl)-amino-4-oxopyrimidine (R04639, EC 3.5.4.16). Catalysed by GTP cyclohydrolase IA: folE.
(5) 7,8-Dihydroneopterin 3'-triphosphate => Dihydroneopterin phosphate. Reaction R04638. No gene is listed for this step.
(6) Dihydroneopterin phosphate => 7,8-Dihydroneopterin. Reaction R04621. No gene is listed for this step.
- Alternative to steps 5-6: 7,8-Dihydroneopterin 3'-triphosphate => 7,8-Dihydroneopterin. 7,8-Dihydroneopterin 3'-triphosphate + 3 H2O <=> 7,8-Dihydroneopterin + 3 Orthophosphate (R04620, EC 3.1.3.1). Catalysed by alkaline phosphatase: I6J50_16840.
(7) 7,8-Dihydroneopterin => 6-(Hydroxymethyl)-7,8-dihydropterin. 7,8-Dihydroneopterin <=> Glycolaldehyde + 6-(Hydroxymethyl)-7,8-dihydropterin (R03504, EC 4.1.2.25). Catalysed by 7,8-dihydroneopterin aldolase/epimerase/oxygenase: folB (I6J50_10365).
(8) 6-(Hydroxymethyl)-7,8-dihydropterin => 6-Hydroxymethyl-7,8-dihydropterin diphosphate. ATP + 6-(Hydroxymethyl)-7,8-dihydropterin <=> AMP + 6-Hydroxymethyl-7,8-dihydropterin diphosphate (R03503, EC 2.7.6.3). Catalysed by 2-amino-4-hydroxy-6-hydroxymethyldihydropteridine diphosphokinase: I6J50_06460, folK (I6J50_14655).
(9) From the product of step 7: 6-(Hydroxymethyl)-7,8-dihydropterin => Dihydropteroate. 6-(Hydroxymethyl)-7,8-dihydropterin + 4-Aminobenzoate <=> Dihydropteroate + H2O (R03066, EC 2.5.1.15). Catalysed by dihydropteroate synthase: folP (I6J50_13645).
(10) From the product of step 8: 6-Hydroxymethyl-7,8-dihydropterin diphosphate => Dihydropteroate. 6-Hydroxymethyl-7,8-dihydropterin diphosphate + 4-Aminobenzoate <=> Diphosphate + Dihydropteroate (R03067, EC 2.5.1.15). Catalysed by dihydropteroate synthase: folP.
(11) Dihydropteroate => Dihydrofolate. ATP + Dihydropteroate + L-Glutamate <=> ADP + Orthophosphate + Dihydrofolate (R02237, EC 6.3.2.12, 6.3.2.17). Catalysed by dihydrofolate synthase / folylpolyglutamate synthase: I6J50_11195.
(12) Dihydrofolate <=> Tetrahydrofolate. Tetrahydrofolate + NAD+ <=> Dihydrofolate + NADH + H+ (R00936, EC 1.5.1.3). Catalysed by dihydrofolate reductase: I6J50_00115. Alternatively: Tetrahydrofolate + NADP+ <=> Dihydrofolate + NADPH + H+ (R00939, EC 1.5.1.3). Catalysed by dihydrofolate reductase: I6J50_00115.

PreQ1 biosynthesis, GTP => 7-Aminomethyl-7-deazaguanine (module M00988, complete in this genome):
(1) GTP => Formamidopyrimidine nucleoside triphosphate. Reaction R00428 (folE), as in step 1 of module M00126.
(2) Formamidopyrimidine nucleoside triphosphate => 2,5-Diaminopyrimidine nucleoside triphosphate. Reaction R05046 (folE), as in step 2 of module M00126.
(3) 2,5-Diaminopyrimidine nucleoside triphosphate => 2,5-Diamino-6-(5'-triphosphoryl-3',4'-trihydroxy-2'-oxopentyl)-amino-4-oxopyrimidine. Reaction R05048 (folE), as in step 3 of module M00126.
(4) 2,5-Diamino-6-(5'-triphosphoryl-3',4'-trihydroxy-2'-oxopentyl)-amino-4-oxopyrimidine => 7,8-Dihydroneopterin 3'-triphosphate. Reaction R04639 (folE), as in step 4 of module M00126.
(5) 7,8-Dihydroneopterin 3'-triphosphate => 6-Carboxy-5,6,7,8-tetrahydropterin. 7,8-Dihydroneopterin 3'-triphosphate + H2O <=> 6-Carboxy-5,6,7,8-tetrahydropterin + Acetaldehyde + Triphosphate (R09959, EC 4.1.2.50). Catalysed by 6-pyruvoyltetrahydropterin/6-carboxytetrahydropterin synthase: I6J50_01520.
(6) 6-Carboxy-5,6,7,8-tetrahydropterin => 7-Carboxy-7-carbaguanine. 6-Carboxy-5,6,7,8-tetrahydropterin <=> 7-Carboxy-7-carbaguanine + Ammonia (R10002, EC 4.3.99.3). Catalysed by 7-carboxy-7-deazaguanine synthase: I6J50_00745, I6J50_01525.
(7) 7-Carboxy-7-carbaguanine => 7-Cyano-7-carbaguanine. 2 ATP + Ammonia + 7-Carboxy-7-carbaguanine <=> 2 AMP + 2 Diphosphate + 7-Cyano-7-carbaguanine (R09978, EC 6.3.4.20). Catalysed by 7-cyano-7-deazaguanine synthase: queC (I6J50_01630).
(8) 7-Cyano-7-carbaguanine => 7-Aminomethyl-7-carbaguanine. 7-Aminomethyl-7-carbaguanine + 2 NADP+ <=> 7-Cyano-7-carbaguanine + 2 NADPH + 2 H+ (R07605, EC 1.7.1.13). Catalysed by 7-cyano-7-deazaguanine reductase: queF (I6J50_01635).

Further reactions:
- GTP => 2,5-Diamino-6-(5-phospho-D-ribosylamino)pyrimidin-4(3H)-one. GTP + 4 H2O <=> Formate + 2,5-Diamino-6-(5-phospho-D-ribosylamino)pyrimidin-4(3H)-one + 2 Orthophosphate (R00425, EC 3.5.4.25). Catalysed by 3,4-dihydroxy 2-butanone 4-phosphate synthase / GTP cyclohydrolase II: I6J50_11645.
- 7,8-Dihydroneopterin 3'-triphosphate => 6-Pyruvoyltetrahydropterin. 7,8-Dihydroneopterin 3'-triphosphate <=> 6-Pyruvoyltetrahydropterin + Triphosphate (R04286, EC 4.2.3.12). Catalysed by 6-pyruvoyltetrahydropterin/6-carboxytetrahydropterin synthase: I6J50_01520.
- 7,8-Dihydroneopterin => 7,8-Dihydroxanthopterin. 7,8-Dihydroneopterin + Oxygen <=> 7,8-Dihydroxanthopterin + Formate + Glycolaldehyde (R11037, EC 1.13.11.81). Catalysed by 7,8-dihydroneopterin aldolase/epimerase/oxygenase: folB.
- 7,8-Dihydroneopterin <=> 7,8-Dihydromonapterin (R11073, EC 5.1.99.8). Catalysed by 7,8-dihydroneopterin aldolase/epimerase/oxygenase: folB.
- Dihydrofolate <=> Folate. Dihydrofolate + NAD+ <=> Folate + NADH + H+ (R02235, EC 1.5.1.3). Catalysed by dihydrofolate reductase: I6J50_00115.
- Folate => Tetrahydrofolate. Tetrahydrofolate + 2 NAD+ <=> Folate + 2 NADH + 2 H+ (R00937, EC 1.5.1.3). Catalysed by dihydrofolate reductase: I6J50_00115.
- Tetrahydrofolate <=> THF-L-glutamate. ATP + Tetrahydrofolate + L-Glutamate <=> ADP + Orthophosphate + THF-L-glutamate (R00942, EC 6.3.2.17). Catalysed by dihydrofolate synthase / folylpolyglutamate synthase: I6J50_11195.
- Folate => Tetrahydrofolate. Tetrahydrofolate + 2 NADP+ <=> Folate + 2 NADPH + 2 H+ (R00940, EC 1.5.1.3). Catalysed by dihydrofolate reductase: I6J50_00115.
- Dihydrofolate <=> Folate. Dihydrofolate + NADP+ <=> Folate + NADPH + H+ (R02236, EC 1.5.1.3). Catalysed by dihydrofolate reductase: I6J50_00115.
- 7,8-Dihydrobiopterin => Tetrahydrobiopterin. Tetrahydrobiopterin + NADP+ <=> 7,8-Dihydrobiopterin + NADPH + H+ (R11765, EC 1.5.1.3). Catalysed by dihydrofolate reductase: I6J50_00115.
- Chorismate => 4-Amino-4-deoxychorismate. Chorismate + L-Glutamine <=> 4-Amino-4-deoxychorismate + L-Glutamate (R01716, EC 2.6.1.85). Catalysed by para-aminobenzoate synthetase component I: I6J50_04905.
- 4-Amino-4-deoxychorismate => 4-Aminobenzoate. 4-Amino-4-deoxychorismate <=> 4-Aminobenzoate + Pyruvate (R05553, EC 4.1.3.38). Catalysed by 4-amino-4-deoxychorismate lyase: I6J50_04910.
- THF-polyglutamate <=> THF-polyglutamate. ATP + THF-polyglutamate(n) + L-Glutamate <=> ADP + Orthophosphate + THF-polyglutamate(n+1) (R04241, EC 6.3.2.17). Catalysed by dihydrofolate synthase / folylpolyglutamate synthase: I6J50_11195.

Modules complete in this genome:
- Tetrahydrofolate biosynthesis, GTP => THF (M00126)
- PreQ1 biosynthesis, GTP => 7-Aminomethyl-7-deazaguanine (M00988)
